Fe-Mo cofactor biosynthesis in Stackebrandtia nassauensis DSM 44728

Class: Cofactor biosynthesis. Proteins placed by automatic annotation (unreviewed entries).

Other members. Genes: Snas_5654 (D3PXV5), Snas_4676 (D3Q7H7)
